Selenocysteinyl-tRNA(Sec) biosynthesis in Alysiella crassa

Class: Aminoacyl-tRNA biosynthesis. Proteins placed by automatic annotation (unreviewed entries).

Sub-pathway: L-seryl-tRNA(Sec) from L-serine and tRNA(Sec)
Step 1 of 1: serine--tRNA ligase (EC 6.1.1.11). Genes: serS (NCTC10283_00896, A0A376BMC1)
  tRNA(Ser) + L-serine + ATP = L-seryl-tRNA(Ser) + AMP + diphosphate + H(+) [RHEA:12292]
  tRNA(Sec) + L-serine + ATP = L-seryl-tRNA(Sec) + AMP + diphosphate + H(+) [RHEA:42580]
